Dimethylallyl diphosphate biosynthesis in Paramagnetospirillum magnetotacticum MS-1

Class: Isoprenoid biosynthesis. Proteins placed by automatic annotation (unreviewed entries).

Sub-pathway: dimethylallyl diphosphate from (2E)-4-hydroxy-3-methylbutenyl diphosphate
Step 1 of 1: 4-hydroxy-3-methylbut-2-enyl diphosphate reductase (EC 1.17.7.4). Genes: ispH (CCC_03387, A0A0C2YHI9)
  dimethylallyl diphosphate + 2 oxidized [2Fe-2S]-[ferredoxin] + H2O = (2E)-4-hydroxy-3-methylbut-2-enyl diphosphate + 2 reduced [2Fe-2S]-[ferredoxin] + 2 H(+) [RHEA:24825]
  isopentenyl diphosphate + 2 oxidized [2Fe-2S]-[ferredoxin] + H2O = (2E)-4-hydroxy-3-methylbut-2-enyl diphosphate + 2 reduced [2Fe-2S]-[ferredoxin] + 2 H(+) [RHEA:24488]
